Organism: Mus musculus (translated from human by orthology)

Regulation collected from pathway and interaction resources:
1. Ada (Adenosine deaminase) acts on [this gene product] [CellTalkDB, DIP, HINT, HPRD, LRdb; PMID 15213224, 8568233, 11772392, 15695814, 21738897]
2. Ccl11 (Eotaxin) acts on [this gene product] [CellPhoneDB, CellTalkDB, HINT, HPRD, IntAct, SPIKE; PMID 9660793, 17156337, 11390394, 18275857, 21314817]
3. Ccl7 (C-C motif chemokine 7) acts on [this gene product] [CellPhoneDB, CellTalkDB, HINT, HPRD, IntAct, SPIKE; PMID 9660793, 17156337, 11390394, 18275857, 21314817]
4. Ccl22 (C-C motif chemokine 22) acts on [this gene product] [CellPhoneDB, CellTalkDB, HINT, HPRD, InnateDB; PMID 24218476, 21314817, 11390394, 9933589]
5. Cxcl10 (C-X-C motif chemokine 10) acts on [this gene product] [CellPhoneDB, CellTalkDB, HINT, HPRD, IntAct, SPIKE; PMID 24218476, 21314817, 11390394, 18275857]
6. Cxcl9 (C-X-C motif chemokine 9) acts on [this gene product] [CellPhoneDB, CellTalkDB, HINT, HPRD, IntAct, SPIKE; PMID 24218476, 21314817, 11390394, 18275857]
7. Cxcl1 (Growth-regulated alpha protein) acts on [this gene product] [CellPhoneDB, CellTalkDB, HINT, IntAct, SPIKE; PMID 24218476, 21314817, 18275857]
8. Cxcl12 (Stromal cell-derived factor 1) acts on [this gene product] [CellPhoneDB, CellTalkDB, HPRD, SPIKE; PMID 30759373, 11390394, 18275857]
9. Cxcl2 (C-X-C motif chemokine 2) acts on [this gene product] [CellPhoneDB, CellTalkDB, HINT, IntAct, SPIKE; PMID 24218476, 21314817, 18275857]
10. Gcg (Pro-glucagon) inhibits [this gene product] [CellTalkDB, Cellinker, Wang; PMID 16517403, 15655705, 21314817]
11. Cxcr4 acts on [this gene product] [Cellinker, HPRD; PMID 26671446, 11278278]
12. Hnf1b (Hepatocyte nuclear factor 1-beta) inhibits [this gene product] [SPIKE, Wang; PMID 16781669, 9931303]
13. Nppb (Natriuretic peptides B) acts on [this gene product] [CellTalkDB, Cellinker; PMID 16254193, 21314817]
14. Npy (Pro-neuropeptide Y) acts on [this gene product] [CellTalkDB, Cellinker; PMID 30759373, 21314817]
15. Ptprc (Receptor-type tyrosine-protein phosphatase C) acts on [this gene product] [Cellinker, DIP, HPRD; PMID 26671446, 1680916]
16. Pyy acts on [this gene product] [CellTalkDB, Cellinker; PMID 30759373, 21314817]
17. Vip acts on [this gene product] [CellTalkDB, Cellinker; PMID 26919392, 21314817]
18. Adcyap1 (Pituitary adenylate cyclase-activating polypeptide) acts on [this gene product] [CellTalkDB, Cellinker; PMID 21314817]
19. Card11 (Caspase recruitment domain-containing protein 11) acts on [this gene product] [Cellinker; PMID 26671446]
20. Cav1 (Caveolin-1) inhibits [this gene product] [Cellinker, Wang; PMID 26671446]
21. Fap (Prolyl endopeptidase FAP) activates [this gene product] [HPRD, Wang; PMID 7911242]
22. Fn1 (Fibronectin) acts on [this gene product] [CellTalkDB; PMID 12716896]
23. Ghrh (Somatoliberin) acts on [this gene product] [Cellinker; PMID 21314817]
24. Gip (Gastric inhibitory polypeptide) acts on [this gene product] [CellTalkDB, Cellinker, EMBRACE, Fantom5, Ramilowski2015, connectomeDB2020, iTALK, talklr; PMID 15655705]
25. Gpc3 (Glypican-3) inhibits [this gene product] [SIGNOR; PMID 17549790]
26. Igf2r (Cation-independent mannose-6-phosphate receptor) acts on [this gene product] [Cellinker; PMID 26671446]
27. Pam (Peptidyl-glycine alpha-amidating monooxygenase) acts on [this gene product] [Cellinker; PMID 21314817]
28. Tac1 (Protachykinin-1) acts on [this gene product] [Cellinker; PMID 21314817]
29. Signalling regulators without a cited paper, each activates [this gene product]: Il1a [Wang]
30. Signalling regulators without a cited paper, each inhibits [this gene product]: Il2 [Wang]
31. Cdx2 (Homeobox protein CDX-2) induces transcription of [this gene product] [ExTRI, GEREDB, NTNU.Curated; PMID 16480684, 21284881]
32. Ar (Androgen receptor) regulates transcription of [this gene product] [HTRIdb; PMID 20610535]
33. Foxp3 (Forkhead box protein P3) regulates transcription of [this gene product] [HTRIdb; PMID 20554955]
34. Myc (Myc proto-oncogene protein) represses transcription of [this gene product] [ExTRI, NTNU.Curated; PMID 21284881]
35. Binding partners, no direction known: Ccl3 [HINT, HPRD; PMID 10961862, 11390394]; [this gene product] [HINT, HPRD, IntAct; PMID 11696365, 12483204, 12646248, 12832764, 12906826, 14718659, 15006388, 15175333, 15213224, 15255191, 15634008, 15695814, 16236500, 16376544, 16759095, 16759103, 16919457, 17034148, 17055272, 17239592, 17276063, 17331715, 17350841, 17367123, 17418568, 17433672, 17441705, 17544668, 17822893, 17827003, 17851076, 18052023, 18227430, 18331795, 18346892, 18524582, 18996694, 19275964, 19539471, 20031405, 20031408, 20684603, 21186796, 21218817, 21764322, 21996520, 22001206, 22177783, 22824762, 22959556, 23025999, 23501107, 23671024, 23964740, 24439847, 24660890, 25211075, 26147347, 27106708, 27190600, 27328054, 27670099, 29061303, 30815539]

Target: Dpp4
Identifier: P28843
Protein name: Dipeptidyl peptidase 4